Organism: Mus musculus (translated from human by orthology)

Regulation collected from pathway and interaction resources:
- Signalling regulators without a cited paper, each activates [this gene product]: Rhog [KEGG-MEDICUS]
- Cdx2 (Homeobox protein CDX-2) induces transcription of [this gene product] [ExTRI, GEREDB, NTNU.Curated, TRRUST, DoRothEA confidence D; PMID 20127720]
- Sp1 induces transcription of [this gene product] [ExTRI, GEREDB, TRRUST, DoRothEA confidence D; PMID 20127720]

Target: Elmo3
Identifier: Q8BYZ7
Protein name: Engulfment and cell motility protein 3